Organism: Prevotella bivia DSM 20514. Proteins placed by automatic annotation (unreviewed entries).

Sub-pathway: IMP from hypoxanthine
Step 1 of 1: hypoxanthine phosphoribosyltransferase (EC 2.4.2.8). Genes: PrebiDRAFT_1006 (I4Z944)
  GMP + diphosphate = guanine + 5-phospho-alpha-D-ribose 1-diphosphate [RHEA:25424]
  IMP + diphosphate = hypoxanthine + 5-phospho-alpha-D-ribose 1-diphosphate [RHEA:17973]

Pathway: IMP biosynthesis via salvage pathway (purine metabolism) in Prevotella bivia DSM 20514.
